Organism: Mycolicibacterium gilvum Spyr1. Proteins placed by automatic annotation (unreviewed entries).

Other members. Genes: Mspyr1_50110 (E6TLK5)

Pathway: cell wall polysaccharide biosynthesis (cell wall biogenesis) in Mycolicibacterium gilvum Spyr1.
